Organism: Solanum tuberosum
Source: MapMan bin assignment (Mercator4 v7, UniTato)

Genes assigned to this bin (2):
- Soltu.DM.01G033730
- Soltu.DM.09G013070

MapMan bin: 9 > 4 > 8 > 3
Identifier: 9.4.8.3
Parent bin: Redox homeostasis > ascorbate-based redox regulation > ascorbate metabolism
